Organism: Pisciglobus halotolerans. Proteins placed by automatic annotation (unreviewed entries).

Sub-pathway: malonyl-CoA from acetyl-CoA
Step 1 of 1: biotin carboxylase (EC 6.3.4.14). Genes: SAMN04489868_13713 (A0A1I3DGD6)
  N(6)-biotinyl-L-lysyl-[protein] + hydrogencarbonate + ATP = N(6)-carboxybiotinyl-L-lysyl-[protein] + ADP + phosphate + H(+) [RHEA:13501]
Step 1 of 1: acetyl-CoA carboxytransferase (EC 2.1.3.15). Genes: SAMN04489868_13715 (A0A1I3DGL3), accD (SAMN04489868_13714, A0A1I3DGS4)
  N(6)-carboxybiotinyl-L-lysyl-[protein] + acetyl-CoA = N(6)-biotinyl-L-lysyl-[protein] + malonyl-CoA [RHEA:54728]

Pathway: malonyl-CoA biosynthesis (lipid metabolism) in Pisciglobus halotolerans.
